DTDP-L-rhamnose biosynthesis in Arthrobacter echini

Class: Carbohydrate biosynthesis. Proteins placed by automatic annotation (unreviewed entries).

Other members. Genes: E8P82_13260 (A0A4S5E0V0), FQ377_06190 (A0A5D0XSR7)
